Organism: Solanum tuberosum
Source: MapMan bin assignment (Mercator4 v7, UniTato)

Genes assigned to this bin (2):
- Soltu.DM.02G004490
- Soltu.DM.02G020700

MapMan bin: 12 > 5 > 4 > 1
Identifier: 12.5.4.1
Parent bin: Cell division > plastid division > plastid separation
